Protein export - Corynebacterium rouxii
KEGG pathway crf03060
Organism: Corynebacterium rouxii (Prokaryotes > Bacteria > Actinomycetota > Corynebacterium)
The steps and any description are KEGG's general ones. This genome's genes are matched to them by orthology.
Only part of this genome's gene assignments is listed here.
Class: Genetic Information Processing > Folding, sorting and degradation

Genes:
FRC0190_00696: protein translocase subunit SecA 1 [K03070; EC 7.4.2.8]
FRC0190_01180: accessory Sec system translocase SecA2 [K03070; EC 7.4.2.8]
FRC0190_01552: signal peptidase I [K03100; EC 3.4.21.89]
FRC0190_01608: signal peptidase II [K03101; EC 3.4.23.36]
FRC0190_01559: signal recognition particle protein [K03106; EC 3.6.5.4]
ftsY (FRC0190_01563): fused signal recognition particle receptor [K03110]
tatA (FRC0190_01217): sec-independent protein translocase protein TatA [K03116]
FRC0190_02410: membrane protein insertase YidC [K03217]
